suberin monomers biosynthesis

Organism: Rosa multiflora
Source: RmultifloraCyc enzyme list, placed on PMN pathways by enzyme name (computationally predicted pathway/genome database)

Identifier: PWY-1121
Pathway class: Metabolic Clusters; Plant Cell Structures
Linked pathways: docosanoyl-CoA -> very long chain fatty acid biosynthesis; palmitoyl-CoA -> palmitate biosynthesis II (bacteria and plants); oleoyl-CoA -> oleate biosynthesis I (plants); L-phenylalanine -> L-phenylalanine biosynthesis II
Evidence in the reference record: experimental
References: PMID 19525321

Summary (from the reference record of this pathway):
Suberin is a polymeric plant cell wall constituent mainly found in the epidermal tissues of underground plant parts. Suberin consists of two domains, a polyaromatic and a polyaliphatic domain. The polyaromatics are predominately located within the primary cell wall, and the polyaliphatics are located between the primary cell wall and the plasmalemma. The two domains are supposed to be cross-linked. The exact qualitative and quantitative composition of suberin monomers varies in different species. The major monomers found in the potato tuber polyaliphatics are ω-hydroxyacids (mainly 18-hydroxyoleate) and α,ω-diacids (mainly octadecenedioate). The monomers of the polyaromatics are hydroxycinnamic acids and derivatives. N-feruloyltyramine is a major aromatic monomer found in suberized potato tubers. In addition to the aromatics and aliphatics components, glycerol has been reported a major suberin component in potato. The role of glycerol is proposed to interlink aliphatic monomers, and possibly also to link polyaliphatics to polyaromatics, during suberin polymer assembly. The polymerization step of aromatic monomers has been shown to involve a peroxidase reaction. Note that the biosynthesis of suberin aliphatic monomers shares the same upstream reactions with cutin biosynthesis, and the biosynthesis of aromatics shares the same upstream reactions with lignin biosynthesis. Although both suberin and cutin contain aliphatic monomers, suberin differs from cutin by the chain length of aliphatic monomers, which can range from C16 to C32. The pathway depicted here represents the biosynthesis of the major suberin monomers, namely 18-hydroxyoleate, octadecenedioate, and N-feruloyltyramine, characterized in potato, as well as very long chain aliphatic monomers found in many plants.

Reactions in order:
1. L-phenylalanine => trans-cinnamate + ammonium (EC 4.3.1.25, 4.3.1.24; PHENYLALANINE-AMMONIA-LYASE-RXN)
   enzyme: phenylalanine ammonia-lyase, encoded by RMU_SC0000174.1_G000003, RMU_SC0006102.1_G000012, RMU_SSC0000356.1_G000001, RMU_CO8466277.1_G000001
2. H+ + trans-cinnamate + dioxygen + NADPH => H2O + NADP+ + 4-coumarate (EC 1.14.13.11; TRANS-CINNAMATE-4-MONOOXYGENASE-RXN)
   enzyme: cinnamate 4-hydroxylase, encoded by RMU_SC0015737.1_G000002, RMU_SC0005684.1_G000008, RMU_SC0006213.1_G000002, RMU_SC0001997.1_G000001, RMU_SC0004527.1_G000006
3. H+ + 4-coumarate + NADPH + dioxygen => trans-caffeate + H2O + NADP+ (EC 1.14.14.96; RXN-1103)
   enzyme: 4-coumarte,NADPH:oxygen oxidoreductase (3-hydroxylating), encoded by RMU_CO8479425.1_G000001
4. trans-caffeate + coenzyme A + ATP => (E)-caffeoyl-CoA + AMP + diphosphate (EC 6.2.1.12; RXN-1126)
   no enzyme is linked to this step in the database
5. S-adenosyl-L-methionine + (E)-caffeoyl-CoA => H+ + feruloyl-CoA + S-adenosyl-L-homocysteine (EC 2.1.1.104; CAFFEOYL-COA-O-METHYLTRANSFERASE-RXN)
   enzyme: caffeoyl-CoA O-methyltransferase, encoded by RMU_SC0017358.1_G000001, RMU_SC0017359.1_G000001, RMU_SC0017518.1_G000002, RMU_SC0017518.1_G000003, RMU_SC0001132.1_G000016, RMU_SC0001132.1_G000022, RMU_SC0001647.1_G000001, RMU_SC0032103.1_G000001, RMU_SC0001793.1_G000037, RMU_SC0003027.1_G000003, RMU_CO8197646.1_G000001, RMU_CO8235837.1_G000001, RMU_SC0010161.1_G000022, RMU_CO8303449.1_G000001, RMU_CO8321945.1_G000001, RMU_SC0011056.1_G000008, RMU_SC0005055.1_G000009
6. S-adenosyl-L-methionine + trans-caffeate => H+ + ferulate + S-adenosyl-L-homocysteine (EC 2.1.1.68; RXN-1104)
   enzyme: caffeate O-methyltransferase, encoded by RMU_SC0017358.1_G000001, RMU_SC0017359.1_G000001, RMU_SC0017518.1_G000002, RMU_SC0017518.1_G000003, RMU_SC0001132.1_G000016, RMU_SC0001132.1_G000022, RMU_SC0032103.1_G000001, RMU_SC0001793.1_G000037, RMU_SC0003027.1_G000003, RMU_CO8197646.1_G000001, RMU_CO8235837.1_G000001, RMU_CO8303449.1_G000001, RMU_CO8321945.1_G000001, RMU_SC0004483.1_G000030, RMU_SC0004483.1_G000036, RMU_SC0005055.1_G000009
   follows step 3
7. ferulate + ATP + coenzyme A => feruloyl-CoA + AMP + diphosphate (EC 6.2.1.34; 6.2.1.34-RXN)
   no enzyme is linked to this step in the database
8. feruloyl-CoA + tyramine => H+ + N-feruloyltyramine + coenzyme A (EC 2.3.1.110; TYRAMINE-N-FERULOYLTRANSFERASE-RXN)
   no enzyme is linked to this step in the database
   follows step 5
9. oleoyl-CoA + H2O => H+ + oleate + coenzyme A (EC 3.1.2.2; RXN-9666)
   no enzyme is linked to this step in the database
10. oleate + dioxygen + a reduced [NADPH-hemoprotein reductase] => 18-hydroxyoleate + an oxidized [NADPH-hemoprotein reductase] + H2O (EC 1.14.14.80; RXN-16400)
   no enzyme is linked to this step in the database
11. 18-hydroxyoleate + NADP+ => 18-oxo-oleate + NADPH + H+ (EC 1.1.1; RXN-16416)
   enzyme: 18-hydroxyoleate dehydrogenase, encoded by RMU_SC0016049.1_G000002, RMU_SC0000729.1_G000011, RMU_SC0001308.1_G000024, RMU_SC0029186.1_G000001, RMU_SC0002549.1_G000002, RMU_SC0008285.1_G000002, RMU_SC0003549.1_G000002, RMU_SC0009495.1_G000002, RMU_SC0003950.1_G000006, RMU_CO8296323.1_G000001, RMU_SC0004655.1_G000021, RMU_CO8367015.1_G000001, RMU_SSC0000067.1_G000054, RMU_CO8382505.1_G000001, RMU_SC0005220.1_G000001
12. 18-oxo-oleate + NADP+ + H2O => α,ω-9Z-octadecenedioate + NADPH + 2 H+ (EC 1.2.1; RXN-16417)
   no enzyme is linked to this step in the database
13. α,ω-9Z-octadecenedioate + coenzyme A + ATP => ω-carboxy-(9Z)-octadec-9-enoyl-CoA + diphosphate + AMP (EC 6.2.1.3; RXN-16418)
   no enzyme is linked to this step in the database
14. palmitoyl-CoA + H2O => H+ + palmitate + coenzyme A (EC 3.1.2.2; PALMITOYL-COA-HYDROLASE-RXN)
   enzyme: palmitoyl-CoA thioesterase, encoded by RMU_SC0016725.1_G000007, RMU_SC0000569.1_G000002, RMU_SC0000569.1_G000003, RMU_SC0001323.1_G000024, RMU_SC0001377.1_G000024, RMU_SC0001700.1_G000001, RMU_SC0007904.1_G000004, RMU_SC0008647.1_G000025, RMU_SC0003115.1_G000034
15. palmitate + dioxygen + a reduced [NADPH-hemoprotein reductase] => 16-hydroxypalmitate + an oxidized [NADPH-hemoprotein reductase] + H2O (EC 1.14.14.80; RXN-16398)
   no enzyme is linked to this step in the database
16. 16-hydroxypalmitate + coenzyme A + ATP => 16-hydroxypalmitoyl-CoA + diphosphate + AMP (EC 6.2.1.3; RXN-16389)
   no enzyme is linked to this step in the database
17. docosanoyl-CoA + NADPH + dioxygen + H+ => 22-hydroxy-docosanoyl-CoA + NADP+ + H2O (EC 1.14.13; RXN-12155)
   no enzyme is linked to this step in the database
18. 22-hydroxy-docosanoyl-CoA + NADP+ => 22-oxo-docosanoyl-CoA + NADPH + H+ (EC 1.1.1; RXN-12156)
   no enzyme is linked to this step in the database
19. 22-oxo-docosanoyl-CoA + NADP+ + H2O => 22-carboxy-docosanoyl-CoA + NADPH + 2 H+ (EC 1.2.1; RXN-12157)
   no enzyme is linked to this step in the database

Genes (53): RMU_SC0000174.1_G000003, RMU_SC0006102.1_G000012, RMU_SSC0000356.1_G000001, RMU_CO8466277.1_G000001, RMU_SC0015737.1_G000002, RMU_SC0005684.1_G000008, RMU_SC0006213.1_G000002, RMU_SC0001997.1_G000001, RMU_SC0004527.1_G000006, RMU_CO8479425.1_G000001, RMU_SC0017358.1_G000001, RMU_SC0017359.1_G000001, RMU_SC0017518.1_G000002, RMU_SC0017518.1_G000003, RMU_SC0001132.1_G000016, RMU_SC0001132.1_G000022, RMU_SC0001647.1_G000001, RMU_SC0032103.1_G000001, RMU_SC0001793.1_G000037, RMU_SC0003027.1_G000003, RMU_CO8197646.1_G000001, RMU_CO8235837.1_G000001, RMU_SC0010161.1_G000022, RMU_CO8303449.1_G000001, RMU_CO8321945.1_G000001, RMU_SC0011056.1_G000008, RMU_SC0005055.1_G000009, RMU_SC0004483.1_G000030, RMU_SC0004483.1_G000036, RMU_SC0016049.1_G000002, RMU_SC0000729.1_G000011, RMU_SC0001308.1_G000024, RMU_SC0029186.1_G000001, RMU_SC0002549.1_G000002, RMU_SC0008285.1_G000002, RMU_SC0003549.1_G000002, RMU_SC0009495.1_G000002, RMU_SC0003950.1_G000006, RMU_CO8296323.1_G000001, RMU_SC0004655.1_G000021, RMU_CO8367015.1_G000001, RMU_SSC0000067.1_G000054, RMU_CO8382505.1_G000001, RMU_SC0005220.1_G000001, RMU_SC0016725.1_G000007, RMU_SC0000569.1_G000002, RMU_SC0000569.1_G000003, RMU_SC0001323.1_G000024, RMU_SC0001377.1_G000024, RMU_SC0001700.1_G000001, RMU_SC0007904.1_G000004, RMU_SC0008647.1_G000025, RMU_SC0003115.1_G000034
